Flp/Tad pili in Oryzomicrobium terrae TPP412

Genome GCF_008274805.1 (Betaproteobacteria); 10 of 12 orthologous groups present.

- CpaA, Flp/Tad pilus assembly peptidase CpaA/TadV (COG4960): OTERR_RS00365 (WP_054619813.1, 199 aa)
- CpaB, Flp/Tad pilus assembly protein CpaB/RcpC (COG3745): OTERR_RS00375 (WP_246154232.1, 278 aa)
- CpaC, Flp/Tad pilus assembly secretin CpaC/RcpA (COG4964): OTERR_RS00380 (WP_082396511.1, 558 aa)
- CpaE, Flp/Tad pilus assembly ATPase CpaE/TadZ, contains N-terminal REC/TadZ_N domain (COG4963): OTERR_RS00405 (WP_223115971.1, 395 aa)
- CpaF, Flp/Tad pilus assembly ATPase CpaF/TadA (COG4962): OTERR_RS00410 (WP_054619808.1, 451 aa)
- Flp, Flp/Tad pilus pilin protein Flp (COG3847): OTERR_RS00350 (WP_054619815.1, 63 aa), OTERR_RS00355 (WP_054619976.1, 60 aa)
- TadB, Flp/Tad pilus assembly platform protein TadB (COG4965): OTERR_RS00415 (WP_054619807.1, 326 aa)
- TadC, Flp/Tad pilus assembly platform protein TadC (COG2064): OTERR_RS00420 (WP_054619806.1, 314 aa)
- TadD, Flp/Tad pilus assembly pilotin TadD, contains TPR repeats (COG5010): OTERR_RS02045 (WP_082397175.1, 620 aa), OTERR_RS04740 (WP_149425018.1, 706 aa), OTERR_RS10795 (WP_187775222.1, 777 aa), OTERR_RS16160 (WP_149425638.1, 258 aa)
- TadE, Flp/Tad pilus assembly protein TadE/TadG (TadG includes C-terminal von Willebrand factor A (vWFA) domain) (COG4961): OTERR_RS00400 (WP_082396510.1, 188 aa)
Not found in this genome: RcpB (COG6008), TadF (COG6007)
